EMBL GEMs Bacillus vireti DSM 15602: Cysteine Metabolism
Organism: Bacillus vireti DSM 15602
13 reactions and 17 genes.
The model file names no subsystems; reactions are grouped by the subsystem or pathway that their identifiers have in BiGG, VMH, KEGG or MetaCyc, so a group may be only a fragment of its pathway.

- Cys-Gly + H2O → L-Cysteine + Glycine in the cytosol. Alanyl aminopeptidase (cys-gly) (EC 3.4.13.18), encoded by WP_024028429.1 or WP_024029977.1 or WP_047771695.1.
- O-Acetyl-L-serine + Reduced thioredoxin + Thiosulfate ⇌ Acetate + L-Cysteine + H+ + Sulfite + Oxidized thioredoxin in the cytosol. Cysteine synthase  Thiosulfate (EC 2.5.1.47, 2.5.1.49, 4.2.99.8), encoded by WP_024027420.1.
- L-Cysteine + H2O → Hydrogen sulfide + Ammonium + Pyruvate in the cytosol. Cysteine Desulfhydrase (EC 4.4.1.8), encoded by WP_024030755.1.
- O-Acetyl-L-serine + Hydrogen sulfide → Acetate + L-Cysteine + H+ in the cytosol. Cysteine synthase (EC 2.5.1.65), encoded by WP_024026731.1 or WP_024030920.1.
- L-Cysteine → L-Alanine + Sulfur in the cytosol. Cysteine desulfurase, encoded by WP_024029977.1.
- O-Acetyl-L-serine + Hydrogen sulfide → Acetate + L-Cysteine in the cytosol. Cysteine synthase (EC 2.5.1.47, 2.5.1.65), encoded by WP_024027420.1.
- ATP + GTP + H2O + Sulfate → Adenosine 5'-phosphosulfate + GDP + Phosphate + Diphosphate in the cytosol. Sulfate adenyltransferase (EC 2.7.7.4), encoded by WP_024027908.1.
- Adenosine 5'-phosphosulfate + ATP → ADP + H+ + 3'-Phosphoadenylyl sulfate in the cytosol. Adenylyl-sulfate kinase (EC 2.7.1.25), encoded by WP_024026610.1 or WP_024027957.1.
- 3'-Phosphoadenylyl sulfate + Reduced thioredoxin → 2 H+ + Adenosine 3',5'-bisphosphate + Sulfite + Oxidized thioredoxin in the cytosol. Phosphoadenylyl-sulfate reductase (thioredoxin) (EC 1.8.4.8), encoded by WP_024026607.1 or WP_024029213.1.
- H2O + Adenosine 3',5'-bisphosphate → AMP + Phosphate in the cytosol. 3',5'-bisphosphate nucleotidase (EC 3.1.3.7), no gene assigned.
- Acetyl-CoA + L-Serine ⇌ O-Acetyl-L-serine + CoA in the cytosol. Serine O-acetyltransferase (EC 2.3.1.30), encoded by WP_024027092.1 or WP_024027967.1 or WP_034723793.1.
- O-Acetyl-L-serine + Thiosulfate → Acetate + S-Sulfo-L-cysteine in the cytosol. O-acetyl-L-serine sulfhydrylase (EC 2.5.1.47), encoded by WP_024027420.1 or WP_024027813.1 or WP_024029606.1.
- 2 Reduced glutathione + S-Sulfo-L-cysteine → L-Cysteine + Oxidized glutathione + H+ + Sulfite in the cytosol. S-sulfo-L-cysteine sulfite lyase, no gene assigned.